Organism: Prunus persica
Source: PlantRegMap
Method: promoter scan with the factor's binding motif, no further support

Genes with the motif in their promoter (400):
Prupe.1G001700, Prupe.1G002500, Prupe.1G015300, Prupe.1G021700, Prupe.1G046400, Prupe.1G048500, Prupe.1G052900, Prupe.1G055400, Prupe.1G056200, Prupe.1G076200, Prupe.1G089100, Prupe.1G100000, Prupe.1G105800, Prupe.1G108400, Prupe.1G109800, Prupe.1G110800, Prupe.1G111100, Prupe.1G111500, Prupe.1G118500, Prupe.1G126500, Prupe.1G133300, Prupe.1G142600, Prupe.1G143100, Prupe.1G145300, Prupe.1G152000,
Prupe.1G161900, Prupe.1G172400, Prupe.1G180700, Prupe.1G187600, Prupe.1G200800, Prupe.1G203600, Prupe.1G203800, Prupe.1G214000, Prupe.1G219900, Prupe.1G220700, Prupe.1G225100, Prupe.1G225200, Prupe.1G229700, Prupe.1G233500, Prupe.1G234000, Prupe.1G235800, Prupe.1G249800, Prupe.1G259100, Prupe.1G263300, Prupe.1G264000, Prupe.1G266500, Prupe.1G266800, Prupe.1G277200, Prupe.1G277300, Prupe.1G277500,
Prupe.1G280900, Prupe.1G298900, Prupe.1G302700, Prupe.1G310900, Prupe.1G320200, Prupe.1G326600, Prupe.1G327000, Prupe.1G342100, Prupe.1G361100, Prupe.1G361900, Prupe.1G363600, Prupe.1G366500, Prupe.1G366600, Prupe.1G368600, Prupe.1G368700, Prupe.1G369900, Prupe.1G371200, Prupe.1G383700, Prupe.1G388200, Prupe.1G400900, Prupe.1G401000, Prupe.1G408000, Prupe.1G412500, Prupe.1G421900, Prupe.1G424800,
Prupe.1G431500, Prupe.1G442200, Prupe.1G450900, Prupe.1G451900, Prupe.1G468500, Prupe.1G482800, Prupe.1G483300, Prupe.1G484900, Prupe.1G487600, Prupe.1G487700, Prupe.1G491500, Prupe.1G532000, Prupe.1G538600, Prupe.1G563900, Prupe.1G564100, Prupe.1G564400, Prupe.1G568400, Prupe.1G571500, Prupe.1G571800, Prupe.1G582000, Prupe.1G582600, Prupe.1G584500, Prupe.1G587600, Prupe.2G002300, Prupe.2G012600,
Prupe.2G020400, Prupe.2G028500, Prupe.2G040100, Prupe.2G044600, Prupe.2G048000, Prupe.2G048200, Prupe.2G055800, Prupe.2G060900, Prupe.2G063000, Prupe.2G065100, Prupe.2G065200, Prupe.2G068900, Prupe.2G071200, Prupe.2G077700, Prupe.2G129400, Prupe.2G133300, Prupe.2G136900, Prupe.2G146200, Prupe.2G151500, Prupe.2G153700, Prupe.2G170100, Prupe.2G171000, Prupe.2G195500, Prupe.2G203700, Prupe.2G208000,
Prupe.2G208800, Prupe.2G215800, Prupe.2G254800, Prupe.2G264000, Prupe.2G265700, Prupe.2G266700, Prupe.2G271000, Prupe.2G277800, Prupe.2G284100, Prupe.2G293200, Prupe.2G298300, Prupe.2G300800, Prupe.2G312900, Prupe.2G315700, Prupe.2G324400, Prupe.2G328100, Prupe.3G000400, Prupe.3G013600, Prupe.3G019100, Prupe.3G022700, Prupe.3G026700, Prupe.3G031700, Prupe.3G054900, Prupe.3G068000, Prupe.3G069600,
Prupe.3G069900, Prupe.3G073400, Prupe.3G073500, Prupe.3G078600, Prupe.3G081300, Prupe.3G105900, Prupe.3G106100, Prupe.3G108500, Prupe.3G113800, Prupe.3G117600, Prupe.3G122600, Prupe.3G131500, Prupe.3G136800, Prupe.3G137300, Prupe.3G139200, Prupe.3G156200, Prupe.3G169700, Prupe.3G170000, Prupe.3G175000, Prupe.3G180200, Prupe.3G191200, Prupe.3G192700, Prupe.3G214400, Prupe.3G215000, Prupe.3G217500,
Prupe.3G234800, Prupe.3G244500, Prupe.3G252900, Prupe.3G253000, Prupe.3G258600, Prupe.3G276900, Prupe.3G297900, Prupe.3G300100, Prupe.3G310500, Prupe.4G002000, Prupe.4G003500, Prupe.4G023600, Prupe.4G037200, Prupe.4G042600, Prupe.4G051100, Prupe.4G052500, Prupe.4G053500, Prupe.4G071300, Prupe.4G072600, Prupe.4G082400, Prupe.4G088000, Prupe.4G100000, Prupe.4G129200, Prupe.4G154800, Prupe.4G158800,
Prupe.4G160000, Prupe.4G161300, Prupe.4G190500, Prupe.4G192400, Prupe.4G196400, Prupe.4G198300, Prupe.4G208800, Prupe.4G224900, Prupe.4G250500, Prupe.4G250700, Prupe.4G254500, Prupe.4G256400, Prupe.4G264300, Prupe.4G272000, Prupe.4G279300, Prupe.4G279500, Prupe.4G283500, Prupe.4G286200, Prupe.4G286800, Prupe.4G287500, Prupe.5G006800, Prupe.5G006900, Prupe.5G013500, Prupe.5G013800, Prupe.5G014200,
Prupe.5G016300, Prupe.5G017300, Prupe.5G019900, Prupe.5G021800, Prupe.5G021900, Prupe.5G035400, Prupe.5G050700, Prupe.5G053900, Prupe.5G067200, Prupe.5G087500, Prupe.5G088400, Prupe.5G091500, Prupe.5G099000, Prupe.5G104000, Prupe.5G105000, Prupe.5G107100, Prupe.5G107200, Prupe.5G122200, Prupe.5G122600, Prupe.5G122800, Prupe.5G155800, Prupe.5G173100, Prupe.5G176000, Prupe.5G183200, Prupe.5G184700,
Prupe.5G200300, Prupe.5G233000, Prupe.5G235300, Prupe.5G238400, Prupe.5G239300, Prupe.5G244600, Prupe.5G244700, Prupe.6G004800, Prupe.6G006200, Prupe.6G013300, Prupe.6G014200, Prupe.6G028700, Prupe.6G037600, Prupe.6G037700, Prupe.6G045800, Prupe.6G047900, Prupe.6G051200, Prupe.6G051300, Prupe.6G051400, Prupe.6G072800, Prupe.6G080100, Prupe.6G080900, Prupe.6G083000, Prupe.6G093300, Prupe.6G107100,
Prupe.6G109600, Prupe.6G115700, Prupe.6G126000, Prupe.6G134300, Prupe.6G134500, Prupe.6G135100, Prupe.6G139500, Prupe.6G154100, Prupe.6G156000, Prupe.6G161100, Prupe.6G164200, Prupe.6G169700, Prupe.6G176900, Prupe.6G192200, Prupe.6G195100, Prupe.6G197600, Prupe.6G205500, Prupe.6G206600, Prupe.6G210800, Prupe.6G211200, Prupe.6G212700, Prupe.6G217600, Prupe.6G217800, Prupe.6G225400, Prupe.6G229800,
Prupe.6G251500, Prupe.6G286200, Prupe.6G293900, Prupe.6G296200, Prupe.6G301800, Prupe.6G305300, Prupe.6G315200, Prupe.6G316000, Prupe.6G316400, Prupe.6G332200, Prupe.6G339300, Prupe.6G339400, Prupe.6G343100, Prupe.6G343600, Prupe.6G359100, Prupe.6G360500, Prupe.6G365900, Prupe.7G002600, Prupe.7G002700, Prupe.7G010700, Prupe.7G010800, Prupe.7G012600, Prupe.7G013500, Prupe.7G018400, Prupe.7G020300,
Prupe.7G035700, Prupe.7G042200, Prupe.7G042300, Prupe.7G042500, Prupe.7G049500, Prupe.7G057500, Prupe.7G061600, Prupe.7G074000, Prupe.7G074100, Prupe.7G094500, Prupe.7G094900, Prupe.7G095100, Prupe.7G096000, Prupe.7G104600, Prupe.7G120700, Prupe.7G123600, Prupe.7G127000, Prupe.7G130500, Prupe.7G131900, Prupe.7G134800, Prupe.7G150500, Prupe.7G156800, Prupe.7G181900, Prupe.7G182000, Prupe.7G182800,
Prupe.7G195100, Prupe.7G195400, Prupe.7G203100, Prupe.7G211800, Prupe.7G222300, Prupe.7G244200, Prupe.7G245100, Prupe.7G249800, Prupe.7G252400, Prupe.7G252700, Prupe.7G262500, Prupe.8G004700, Prupe.8G005700, Prupe.8G011800, Prupe.8G012400, Prupe.8G019100, Prupe.8G023200, Prupe.8G024700, Prupe.8G034100, Prupe.8G037700, Prupe.8G045000, Prupe.8G045200, Prupe.8G046200, Prupe.8G052600, Prupe.8G064800,
Prupe.8G076500, Prupe.8G091900, Prupe.8G094000, Prupe.8G094500, Prupe.8G106000, Prupe.8G128000, Prupe.8G143800, Prupe.8G151100, Prupe.8G152600, Prupe.8G161100, Prupe.8G168700, Prupe.8G168800, Prupe.8G172300, Prupe.8G172400, Prupe.8G182300, Prupe.8G189400, Prupe.8G197500, Prupe.8G204300, Prupe.8G206800, Prupe.8G209900, Prupe.8G213500, Prupe.8G233100, Prupe.8G237000, Prupe.8G240000, Prupe.8G258700

Regulon: Prupe.1G037400 targets
